AGORA2 Photorhabdus luminescens H1 H1 C1: Reactions with no subsystem
Organism: Photorhabdus luminescens H1 H1 C1
1 reaction.

1. bio1
   0.0079397 10-Formyltetrahydrofolate + 0.0079397 2-Demethylmenaquinone 8 + 0.0079397 5-Methyltetrahydrofolate + 0.0079397 acyl carrier protein + 0.0018061 Peptidoglycan polymer (n subunits) + 0.0079397 Adenosylcobalamin + 0.26756 L-alanine + 0.0079397 S-Adenosyl-L-methionine + 0.1934 L-arginine + 0.14833 L-asparagine + 0.14833 L-aspartate + 41.2914 ATP + 0.0079397 calcium(2+) + 0.0079397 Chloride + 0.0085871 cardiolipin (tetraoctadecanoyl, n-C18:0) + 0.0085871 cardiolipin (14-methyl-hexadecanoyl, anteiso-C17) + 0.0085871 cardiolipin (15-methyl-hexadecanoyl, iso-C17) + 0.0079397 Coenzyme A + 0.0079397 Co2+ + 0.025039 core oligosaccharide lipid A + 0.026124 CTP + 0.0079397 Cu2+ + 0.056954 L-cysteine + 0.015346 dATP + 0.011529 dCTP + 0.011529 dGTP + DNA replication + 0.015346 dTTP + 0.0079397 Flavin adenine dinucleotide oxidized + 0.0079397 Fe2+ + 0.0079397 Fe3+ + 0.261 L-glutamine + 0.261 L-glutamate + 0.40933 Glycine + 0.0079397 Reduced glutathione + 0.042403 GTP + 41.257 proton + 0.081948 L-histidine + 0.27043 L-isoleucine + 0.0079397 potassium + 0.02504 KDO(2)-lipid IV(A) with laurate + 0.34746 L-leucine + 0.3237 L-lysine + 0.1135 L-methionine + 0.0079397 magnesium + 0.0079397 Mn2+ + 0.0079397 Menaquinone 8 + 0.0079397 Nicotinamide adenine dinucleotide + 0.0079397 Nicotinamide adenine dinucleotide phosphate + 0.0085871 phosphatidylethanolamine (dioctadecanoyl, n-C18:0) + 0.0085871 Phosphatidylethanolamine (14-methyl-hexadecanoyl, anteiso-C17) + 0.0085871 Phosphatidylethanolamine (15-methyl-hexadecanoyl, iso-C17) + 0.0085871 Phosphatidylglycerol (dioctadecanoyl, n-C18:0) + 0.0085871 Phosphatidylglycerol (14-methyl-hexadecanoyl, anteiso-C17) + 0.0085871 Phosphatidylglycerol (15-methyl-hexadecanoyl, iso-C17) + 0.17619 L-phenylalanine + 0.0079397 Protoheme + 0.16103 L-proline + Protein biosynthesis + 0.0079397 Putrescine + 0.0079397 Pyridoxal 5-phosphate + 0.0079397 Ubiquinone-8 + 0.0079397 Riboflavin + RNA transcription + 0.21675 L-serine + 0.0079397 Siroheme + 0.0079397 sulfate + 0.0079397 Spermidine + 0.0079397 5,6,7,8-Tetrahydrofolate + 0.0079397 Thiamine diphosphate + 0.18684 L-threonine + 0.054496 L-tryptophan + 0.11104 L-tyrosine + 0.0018061 Undecaprenyl diphosphate + 0.028225 UTP + 0.30772 L-valine + 0.0079397 Zinc → 0.0072242 Peptidoglycan polymer (n-1 subunits) + 41.257 ADP + 0.0079397 apoprotein + Produced biomass + 0.0079397 Cobinamide + 0.0079397 5,6-Dimethylbenzimidazole + 45.354 Water + 41.2491 hydrogenphosphate + 0.1849 Diphosphate  (cytoplasm)